Organism: Sus scrofa

Ligands in cell-cell communication lists:
ICAM3: listed by ConnectomeDB2025; inferred from the human pair; PMID 8777714
VCAM1: listed by ConnectomeDB2025; inferred from the human pair; PMID 10438935

Receptor: ITGAD